# Cell wall organisation > hemicellulose > xyloglucan

Organism: Triticum aestivum
Source: MapMan bin assignment (PLAZA 5.0)

Cell wall organisation > hemicellulose > xyloglucan > biosynthesis (96):
- LOC100682501 (probable glycosyltransferase 2)
- LOC123041757 (xyloglucan galactosyltransferase XLT2-like)
- LOC123046253 (xyloglucan galactosyltransferase XLT2)
- LOC123049718 (xyloglucan galactosyltransferase XLT2)
- LOC123050779 (probable fucosyltransferase 7)
- LOC123054122 (xyloglucan galactosyltransferase XLT2)
- LOC123057509 (probable fucosyltransferase 8)
- LOC123062167 (probable xyloglucan glycosyltransferase 1)
- LOC123062658 (probable xyloglucan glycosyltransferase 7)
- LOC123068147 (probable xyloglucan glycosyltransferase 3)
- LOC123070896 (probable xyloglucan glycosyltransferase 1)
- LOC123076709 (probable xyloglucan glycosyltransferase 3)
- LOC123079282 (probable xyloglucan glycosyltransferase 1)
- LOC123083838 (probable fucosyltransferase 8)
- LOC123085628 (probable xyloglucan 6-xylosyltransferase 1)
- LOC123085660 (probable glycosyltransferase 4)
- LOC123085662 (probable glycosyltransferase 5)
- LOC123092369 (probable glycosyltransferase 4)
- LOC123092400 (probable xyloglucan 6-xylosyltransferase 1)
- LOC123093476 (xyloglucan galactosyltransferase KATAMARI1 homolog)
- LOC123094720 (probable fucosyltransferase 8)
- LOC123094906 (putative xyloglucan glycosyltransferase 10)
- LOC123097684 (probable glycosyltransferase 5)
- LOC123097686 (probable glycosyltransferase 4)
- LOC123097721 (probable xyloglucan 6-xylosyltransferase 1)
- LOC123098756 (xyloglucan galactosyltransferase KATAMARI1 homolog)
- LOC123099787 (probable fucosyltransferase 8)
- LOC123103012 (probable glycosyltransferase 3)
- LOC123105164 (probable xyloglucan glycosyltransferase 9)
- LOC123107153 (galactoside 2-alpha-L-fucosyltransferase-like)
- LOC123111163 (probable glycosyltransferase 3)
- LOC123112203 (galactoside 2-alpha-L-fucosyltransferase)
- LOC123112456 (probable xyloglucan 6-xylosyltransferase 1)
- LOC123113453 (probable xyloglucan glycosyltransferase 9)
- LOC123121734 (galactoside 2-alpha-L-fucosyltransferase-like)
- LOC123122971 (probable xyloglucan glycosyltransferase 9)
- LOC123124561 (probable glycosyltransferase 3)
- LOC123127453 (probable glycosyltransferase 2)
- LOC123128476 (galactoside 2-alpha-L-fucosyltransferase-like)
- LOC123128480 (galactoside 2-alpha-L-fucosyltransferase)
- LOC123128483 (probable fucosyltransferase 8)
- LOC123131018 (galactoside 2-alpha-L-fucosyltransferase)
- LOC123134590 (galactoside 2-alpha-L-fucosyltransferase-like)
- LOC123134592 (galactoside 2-alpha-L-fucosyltransferase-like)
- LOC123134593 (probable fucosyltransferase 8)
- LOC123137076 (probable glycosyltransferase 2)
- LOC123138359 (galactoside 2-alpha-L-fucosyltransferase)
- LOC123138364 (galactoside 2-alpha-L-fucosyltransferase)
- LOC123138365 (probable fucosyltransferase 7)
- LOC123139847 (probable xyloglucan glycosyltransferase 7)
- LOC123141848 (galactoside 2-alpha-L-fucosyltransferase)
- LOC123145601 (galactoside 2-alpha-L-fucosyltransferase)
- LOC123145604 (galactoside 2-alpha-L-fucosyltransferase)
- LOC123145605 (galactoside 2-alpha-L-fucosyltransferase)
- LOC123145607 (probable fucosyltransferase 8)
- LOC123145608 (probable fucosyltransferase 7)
- LOC123147780 (galactoside 2-alpha-L-fucosyltransferase)
- LOC123147974 (galactoside 2-alpha-L-fucosyltransferase-like)
- LOC123148619 (probable fucosyltransferase 8)
- LOC123151910 (fucosyltransferase 2)
- LOC123152048 (probable fucosyltransferase 8)
- LOC123154225 (probable glycosyltransferase 4)
- LOC123157164 (probable fucosyltransferase 7)
- LOC123157707 (galactoside 2-alpha-L-fucosyltransferase-like)
- LOC123160203 (fucosyltransferase 2)
- LOC123160565 (probable glycosyltransferase 4)
- LOC123161317 (probable fucosyltransferase 8)
- LOC123161702 (galactoside 2-alpha-L-fucosyltransferase-like)
- LOC123163022 (putative xyloglucan glycosyltransferase 10)
- LOC123167228 (fucosyltransferase 2)
- LOC123168470 (galactoside 2-alpha-L-fucosyltransferase)
- LOC123169009 (galactoside 2-alpha-L-fucosyltransferase-like)
- LOC123169333 (probable fucosyltransferase 8)
- LOC123169389 (probable fucosyltransferase 8)
- LOC123169620 (galactoside 2-alpha-L-fucosyltransferase-like)
- LOC123169968 (probable fucosyltransferase 7)
- LOC123170078 (galactoside 2-alpha-L-fucosyltransferase-like)
- LOC123170231 (probable glycosyltransferase 4)
- LOC123172176 (probable fucosyltransferase 7)
- LOC123172297 (probable xyloglucan glycosyltransferase 3)
- LOC123182471 (probable xyloglucan glycosyltransferase 9)
- LOC123182606 (probable xyloglucan glycosyltransferase 7)
- LOC123183231 (galactoside 2-alpha-L-fucosyltransferase)
- LOC123185813 (xyloglucan galactosyltransferase XLT2)
- LOC123186687 (galactoside 2-alpha-L-fucosyltransferase)
- LOC123190017 (xyloglucan galactosyltransferase XLT2)
- LOC123191222 (probable fucosyltransferase 7)
- TraesCS4A03G1014600
- TraesCS6A03G0829500
- TraesCS7A03G0403500
- TraesCS7A03G0404400
- TraesCS7A03G0404500
- TraesCS7A03G0404700
- TraesCS7B03G0203400
- TraesCS7B03G0203900
- TraesCS7B03G0204700

Cell wall organisation > hemicellulose > xyloglucan > modification and degradation (42):
- LOC123124752 (protein ALTERED XYLOGLUCAN 4)
- LOC123107001 (protein ALTERED XYLOGLUCAN 4)
- LOC123058857 (beta-galactosidase 3-like)
- LOC123160124 (protein ALTERED XYLOGLUCAN 4)
- LOC123148335 (alpha-L-fucosidase 2)
- LOC123156724 (alpha-L-fucosidase 2-like)
- LOC123076901 (alpha-xylosidase 1)
- LOC123099200 (xyloglucan endotransglucosylase/hydrolase protein 31)
- LOC123124751 (protein ALTERED XYLOGLUCAN 4)
- LOC123105974 (alpha-L-fucosidase 2)
- LOC123163706 (alpha-L-fucosidase 2)
- LOC123044380 (GDSL esterase/lipase ACHE)
- LOC123098316 (alpha-L-fucosidase 2)
- LOC123071600 (beta-galactosidase 3)
- LOC123188148 (GDSL esterase/lipase ACHE)
- LOC123068359 (alpha-xylosidase 1)
- LOC123148044 (probable xyloglucan endotransglucosylase/hydrolase protein 32)
- LOC123059949 (alpha-xylosidase 1)
- LOC123085026 (alpha-L-fucosidase 2)
- LOC123151734 (protein ALTERED XYLOGLUCAN 4)
- LOC123093034 (alpha-L-fucosidase 2-like)
- LOC123092356 (protein ALTERED XYLOGLUCAN 4)
- LOC123079948 (beta-galactosidase 3-like)
- LOC123062776 (beta-galactosidase 3)
- LOC123116121 (protein ALTERED XYLOGLUCAN 4)
- LOC123098318 (alpha-L-fucosidase 2)
- LOC123093802 (alpha-L-fucosidase 2)
- LOC123051145 (uncharacterized LOC123051145)
- LOC123052251 (GDSL esterase/lipase ACHE)
- LOC123161579 (xyloglucan endotransglucosylase/hydrolase protein 31)
- LOC123181535 (uncharacterized LOC123181535)
- LOC123106164 (xyloglucan endotransglucosylase/hydrolase protein 31)
- LOC123127155 (uncharacterized LOC123127155)
- LOC123107003 (protein ALTERED XYLOGLUCAN 4)
- LOC123094002 (xyloglucan endotransglucosylase/hydrolase protein 31)
- LOC123169074 (probable xyloglucan endotransglucosylase/hydrolase protein 32)
- LOC123071601 (beta-galactosidase 3)
- LOC123079947 (beta-galactosidase 3)
- LOC123116122 (protein ALTERED XYLOGLUCAN 4-like)
- LOC123093032 (alpha-L-fucosidase 2)
- LOC123100592 (alpha-L-fucosidase 2-like)
- LOC123168045 (protein ALTERED XYLOGLUCAN 4)

Identifier: 21.2.1
Parent bin: Cell wall organisation > hemicellulose
Child terms with annotated genes: Cell wall organisation > hemicellulose > xyloglucan > biosynthesis (96); Cell wall organisation > hemicellulose > xyloglucan > modification and degradation (42)
